RNA biosynthesis > RNA polymerase II-dependent transcription > pre-initiation complex > TFIId basal transcription regulation complex > HAF/TAF1 component
Ostreococcus lucimarinus, MapMan bin assignment (Mercator4 X4, Ensembl Plants 39)

Identifier: 15.3.2.3.2
Parent bin: RNA biosynthesis > RNA polymerase II-dependent transcription > pre-initiation complex > TFIId basal transcription regulation complex

Genes assigned to this bin (1):
- OSTLU_16923 (predicted protein)
